AGORA2 Bacteroides xylanisolvens ERR2230096: Biotin metabolism
Organism: Bacteroides xylanisolvens ERR2230096
4 reactions and 9 genes.

1. 8-amino-7-oxononanoate synthase, EC 2.3.1.47
   L-alanine + H+ + Pimeloyl-CoA <-> 8-Amino-7-oxononanoate + CO2 + CoA  (cytosol)
   Genes: ERR2230096.contigs.RAST.CDS.684 or ERR2230096.contigs.RAST.CDS.4683

2. adenosylmethionine-8-amino-7-oxononanoate transaminase, EC 2.6.1.62
   8-Amino-7-oxononanoate + S-Adenosyl-L-methionine <-> S-Adenosyl-4-methylthio-2-oxobutanoate + 7,8-Diaminononanoate  (cytosol)
   Genes: ERR2230096.contigs.RAST.CDS.4684

3. dethiobiotin synthase, EC 6.3.3.3
   ATP + CO2 + 7,8-Diaminononanoate -> ADP + Dethiobiotin + 3 H+ + phosphate  (cytosol)
   Genes: ERR2230096.contigs.RAST.CDS.4681 or ERR2230096.contigs.RAST.CDS.4680

4. biotin-carboxyl-carrier-protein:carbon-dioxide ligase (ADP-forming)
   Holocarboxylase (biotin covalent bound to Lys residue of apoC) + ATP + Bicarbonate -> ADP + Carboxybiotin-carboxyl-carrier protein + H+ + phosphate  (cytosol)
   Genes: unknown gene and (ERR2230096.contigs.RAST.CDS.2960 or ERR2230096.contigs.RAST.CDS.4674) and (ERR2230096.contigs.RAST.CDS.4673 or ERR2230096.contigs.RAST.CDS.2959) and unknown gene